AGORA2 Dermacoccus sp Ellin185: Vitamin B2 metabolism
Organism: Dermacoccus sp Ellin185
12 reactions and 9 genes.

1. 3,4-Dihydroxy-2-butanone-4-phosphate synthase (DB4PS), EC 4.1.99.12
   D-ribulose 5-phosphate(2-) → 3,4-dihydroxy-2-butanone 4-phosphate + Formate + H+  (cytosol)
   Genes: HMPREF0321_RS01950 and HMPREF0321_RS01950
   MetaNetX MNXR26412

2. riboflavin synthase (RBFSa), EC 2.5.1.9
   4-(1-D-Ribitylamino)-5-aminouracil + 3,4-dihydroxy-2-butanone 4-phosphate → 6,7-Dimethyl-8-(1-D-ribityl)lumazine + 2 H2O + phosphate  (cytosol)
   Genes: HMPREF0321_RS01955
   MetaNetX MNXR82301

3. riboflavin synthase (RBFSb), EC 2.5.1.9
   2 6,7-Dimethyl-8-(1-D-ribityl)lumazine → 4-(1-D-Ribitylamino)-5-aminouracil + Riboflavin  (cytosol)
   Genes: HMPREF0321_RS01940
   MetaNetX MNXR84099

4. Riboflavin Kinase (RBFK), EC 2.7.1.26
   ATP + Riboflavin → ADP + FMN + H+  (cytosol)
   Genes: HMPREF0321_RS00820 and HMPREF0321_RS00820
   KEGG R00549; MetaNetX MNXR103429

5. FMN Adenylyltransferase (FMNAT), EC 2.7.7.2
   ATP + FMN + H+ → FAD + Diphosphate  (cytosol)
   Genes: HMPREF0321_RS00820 and HMPREF0321_RS00820
   Rhea 17240; KEGG R00161; MetaNetX MNXR95501

6. FMN reductase (FMNRx), EC 1.5.1.29
   FMN + H+ + NADH → Reduced FMN + NAD+  (cytosol)
   Genes: HMPREF0321_RS13490
   MetaNetX MNXR69003

7. GTP cyclohydrolase II (GTPCII), EC 3.5.4.25
   GTP + 3 H2O → 2,5-Diamino-6-hydroxy-4-(5-phosphoribosylamino)-pyrimidine + Formate + 2 H+ + Diphosphate  (cytosol)
   Genes: HMPREF0321_RS01950
   MetaNetX MNXR2835

8. diaminohydroxyphosphoribosylaminopyrimidine deaminase (DHPPDA), EC 3.5.4.26
   2,5-Diamino-6-hydroxy-4-(5-phosphoribosylamino)-pyrimidine + H2O + H+ → 5-Amino-6-(5-phosphoribosylamino)uracil + Ammonium  (cytosol)
   Genes: HMPREF0321_RS01935 and HMPREF0321_RS01935
   MetaNetX MNXR82287

9. 5-amino-6-(5-phosphoribosylamino)uracil reductase (APRAUR), EC 1.1.1.193
   5-Amino-6-(5-phosphoribosylamino)uracil + H+ + NADPH → 5-Amino-6-(5-phosphoribitylamino)uracil + NADP+  (cytosol)
   Genes: HMPREF0321_RS01935
   MetaNetX MNXR745

10. pyrimidine phosphatase (PMDPHT), EC 3.1.3.-
   5-Amino-6-(5-phosphoribitylamino)uracil + H2O → 4-(1-D-Ribitylamino)-5-aminouracil + phosphate  (cytosol)
   MetaNetX MNXR4352

11. GTP diphosphokinase (GTPDPK), EC 2.7.6.5
   ATP + GTP → AMP + Guanosine 3-diphosphate 5-triphosphate + H+  (cytosol)
   Genes: HMPREF0321_RS05520 or HMPREF0321_RS01025
   MetaNetX MNXR69192

12. 5-Nucleotidase (dTMP) (NTD5_a), EC 3.1.3.35, 3.1.3.5, 3.1.3.89
   H2O + NMN → phosphate + N-Ribosylnicotinamide  (cytosol)
   Genes: HMPREF0321_RS08075
   MetaNetX MNXR15016